Pyrimidine metabolism - Mycoplasma cavipharyngis
KEGG pathway mcag00240
Organism: Mycoplasma cavipharyngis (Prokaryotes > Bacteria > Mycoplasmatota > Mycoplasmoides)
Projected from a reference pathway through KEGG orthologs, so not all of it need apply to this organism.
Class: Metabolism > Nucleotide metabolism

[Pyrimidine ribonucleotide biosynthesis, UMP => UDP/UTP,CDP/CTP (module M00052, partly present)]
1. UMP <=> UDP. ATP + UMP <=> ADP + UDP (R00158, EC 2.7.4.22). Catalysed by uridylate kinase: MCAV_00560.
2. UDP <=> UTP. Reaction R00156. No gene is listed for this step.
3. UTP => CTP. ATP + UTP + Ammonia <=> ADP + Orthophosphate + CTP (R00571, EC 6.3.4.2). Catalysed by CTP synthase: MCAV_03890. Alternatively: ATP + UTP + L-Glutamine + H2O <=> ADP + Orthophosphate + CTP + L-Glutamate (R00573, EC 6.3.4.2). Catalysed by CTP synthase: MCAV_03890.
4. CTP <=> CDP. Reaction R00570. No gene is listed for this step.

[Pyrimidine deoxyribonucleotide biosynthesis, UDP => dTTP (module M00938, partly present)]
1. UDP => dUDP. dUDP + Thioredoxin disulfide + H2O <=> Thioredoxin + UDP (R02018, EC 1.17.4.1). Catalysed by ribonucleoside-diphosphate reductase alpha chain: MCAV_00810; ribonucleoside-diphosphate reductase beta chain: MCAV_00790.
2. dUDP <=> dUTP. Reaction R02331. No gene is listed for this step.
3. dUTP => dUMP. Reaction R02100. No gene is listed for this step.
4. dUMP => dTMP. dUMP + 5,10-Methylenetetrahydrofolate <=> Dihydrofolate + dTMP (R02101, EC 2.1.1.45). Catalysed by thymidylate synthase: MCAV_04780.
5. dTMP => dTDP. ATP + dTMP <=> ADP + dTDP (R02094, EC 2.7.4.9). Catalysed by dTMP kinase: MCAV_07530.
6. dTDP <=> dTTP. Reaction R02093. No gene is listed for this step.

[Further reactions]
* Uracil => UMP. UMP + Diphosphate <=> Uracil + 5-Phospho-alpha-D-ribose 1-diphosphate (R00966, EC 2.4.2.9). Catalysed by uracil phosphoribosyltransferase: MCAV_01370.
* dUMP => dUDP. ATP + dUMP <=> ADP + dUDP (R02098, EC 2.7.4.9). Catalysed by dTMP kinase: MCAV_07530.
* Deoxyuridine => dUMP. ATP + Deoxyuridine <=> ADP + dUMP (R02099, EC 2.7.1.21). Catalysed by thymidine kinase: MCAV_07150.
* Deoxyuridine <=> Uracil. Deoxyuridine + Orthophosphate <=> Uracil + 2-Deoxy-D-ribose 1-phosphate (R02484, EC 2.4.2.4). Catalysed by thymidine phosphorylase: MCAV_01130.
* Thymidine => dTMP. ATP + Thymidine <=> ADP + dTMP (R01567, EC 2.7.1.21). Catalysed by thymidine kinase: MCAV_07150.
* Thymidine <=> Thymine + 2-Deoxy-D-ribose 1-phosphate. Thymidine + Orthophosphate <=> Thymine + 2-Deoxy-D-ribose 1-phosphate (R01570, EC 2.4.2.4). Catalysed by thymidine phosphorylase: MCAV_01130.
* CMP <=> CDP. ATP + CMP <=> ADP + CDP (R00512, EC 2.7.4.25). Catalysed by CMP/dCMP kinase: MCAV_07280.
* CDP => dCDP. dCDP + Thioredoxin disulfide + H2O <=> Thioredoxin + CDP (R02024, EC 1.17.4.1). Catalysed by ribonucleoside-diphosphate reductase alpha chain: MCAV_00810; ribonucleoside-diphosphate reductase beta chain: MCAV_00790.
* dCMP <=> dCDP. ATP + dCMP <=> ADP + dCDP (R01665, EC 2.7.4.25). Catalysed by CMP/dCMP kinase: MCAV_07280.
* Deoxycytidine => Deoxyuridine. Deoxycytidine + H2O <=> Deoxyuridine + Ammonia (R02485, EC 3.5.4.5). Catalysed by cytidine deaminase: MCAV_01120.
* Cytidine => Uridine. Cytidine + H2O <=> Uridine + Ammonia (R01878, EC 3.5.4.5). Catalysed by cytidine deaminase: MCAV_01120.
* 2',3'-Cyclic UMP => 3'-UMP. 2',3'-Cyclic UMP + H2O <=> 3'-UMP (R03538, EC 3.1.4.16). Catalysed by 2',3'-cyclic-nucleotide 2'-phosphodiesterase: MCAV_02550.
* 2',3'-Cyclic CMP => 3'-CMP. 2',3'-Cyclic CMP + H2O <=> 3'-CMP (R03929, EC 3.1.4.16). Catalysed by 2',3'-cyclic-nucleotide 2'-phosphodiesterase: MCAV_02550.
